Novobiocin biosynthesis - Thermococcus celer
KEGG pathway tce00401
Organism: Thermococcus celer (Prokaryotes > Archaea > Methanobacteriota > Thermococcus)
The steps and any description are KEGG's general ones. This genome's genes are matched to them by orthology.
Only part of this genome's gene assignments is listed here.
Class: Metabolism > Biosynthesis of other secondary metabolites

Reactions
* L-Tyrosine <=> 3-(4-Hydroxyphenyl)pyruvate. L-Tyrosine + 2-Oxoglutarate <=> 3-(4-Hydroxyphenyl)pyruvate + L-Glutamate (R00734, EC 2.6.1.1, 2.6.1.9). Catalysed by aspartate aminotransferase: A3L02_04745, A3L02_05740; histidinol-phosphate aminotransferase: A3L02_02960, A3L02_03955.
* Prephenate => 3-(4-Hydroxyphenyl)pyruvate. Prephenate + NAD+ <=> 3-(4-Hydroxyphenyl)pyruvate + CO2 + NADH + H+ (R01728, EC 1.3.1.12). Catalysed by prephenate dehydrogenase: A3L02_04750.
